Methionine biosynthesis in Phreatobacter cathodiphilus S-12

Genome GCF_003008515.1 (Alphaproteobacteria); 6 of 10 orthologous groups present.

- ThrA, Homoserine dehydrogenase (COG0460; EC 1.1.1.3): C6569_RS08880 (WP_106748507.1, 439 aa)
  (1) L-homoserine + NAD(+) = L-aspartate 4-semialdehyde + NADH + H(+). (2) L-homoserine + NADP(+) = L-aspartate 4-semialdehyde + NADPH + H(+)
- MetC, Cystathionine gamma-synthase (COG0626; EC 2.5.1.48): C6569_RS01655 (WP_106747206.1, 408 aa), C6569_RS08355 (WP_106748412.1, 393 aa), C6569_RS20720 (WP_106750640.1, 385 aa)
  O-succinyl-L-homoserine + L-cysteine = L,L-cystathionine + succinate + H(+)
- MET2, Homoserine O-acetyltransferase (COG2021; EC 2.3.1.31): C6569_RS12520 (WP_106749167.1, 337 aa), C6569_RS17825 (WP_106750144.1, 391 aa)
  L-homoserine + acetyl-CoA = O-acetyl-L-homoserine + CoA
- MET17, O-acetylhomoserine sulfhydrylase (COG2873; EC 2.5.1.49): C6569_RS09440 (WP_106748604.1, 427 aa)
  O-acetyl-L-homoserine + methanethiol = L-methionine + acetate + H(+)
- MetE, Methionine synthase II (cobalamin-independent) (COG0620; EC 2.1.1.14): C6569_RS01115 (WP_245898201.1, 376 aa)
  5-methyltetrahydropteroyltri-L-glutamate + L-homocysteine = tetrahydropteroyltri-L-glutamate + L-methionine
- MetK, S-adenosylmethionine synthetase (COG0192; EC 2.5.1.6): C6569_RS01610 (WP_106747200.1, 421 aa)
  L-methionine + ATP + H2O = S-adenosyl-L-methionine + phosphate + diphosphate
Not found in this genome: MetA (COG1897), MetH1 (COG0646), MetH2 (COG1410), MetK2 (COG1812)
